AGORA2 Streptococcus salivarius ERR2221359: Nucleotide salvage pathway
Organism: Streptococcus salivarius ERR2221359
4 reactions and 4 genes.

- Adenine + 5-Phospho-alpha-D-ribose 1-diphosphate → AMP + Diphosphate in the cytosol. Adenine Phosphoribosyltransferase (EC 2.4.2.7, 2.4.2.8), encoded by ERR2221359.contigs.RAST.CDS.1386.
- Guanine + 5-Phospho-alpha-D-ribose 1-diphosphate → GMP + Diphosphate in the cytosol. Guanine Phosphoribosyltransferase (EC 2.4.2.22, 2.4.2.7, 2.4.2.8), encoded by ERR2221359.contigs.RAST.CDS.1125.
- Hypoxanthine + 5-Phospho-alpha-D-ribose 1-diphosphate → IMP + Diphosphate in the cytosol. Hypoxanthine Phosphoribosyltransferase (Hypoxanthine) (EC 2.4.2.8), encoded by ERR2221359.contigs.RAST.CDS.1125.
- 5-Phospho-alpha-D-ribose 1-diphosphate + uracil → Diphosphate + UMP in the cytosol. uracil phosphoribosyltransferase (EC 2.4.2.9), encoded by (ERR2221359.contigs.RAST.CDS.1109 or ERR2221359.contigs.RAST.CDS.400) and ERR2221359.contigs.RAST.CDS.400.